7,8-dihydroneopterin triphosphate biosynthesis in Lobosporangium transversale

Class: Cofactor biosynthesis. Proteins placed by automatic annotation (unreviewed entries).

Other members. Genes: BCR41DRAFT_357322 (A0A1Y2GHF0), BCR41DRAFT_356779 (A0A1Y2GMH2), BCR41DRAFT_354962 (A0A1Y2GPL2)
